One subsystem of KBase model GCF_000195935.2, a genome-scale metabolic model of Pyrococcus abyssi GE5: 4 reactions and 3 genes.
The model file names no subsystems; reactions are grouped by the subsystem or pathway that their identifiers have in BiGG, VMH, KEGG or MetaCyc, so a group may be only a fragment of its pathway.

1. hydrogenase (ubiquinone-8: 2 protons), EC 1.18.99.1
   2 H+ [cytosol] + H2 [cytosol] + Ubiquinone-8 [cytosol] => 2 H+ [extracellular space] + Ubiquinol-8 [cytosol]
   Genes: PAB_RS07945

2. NADH dehydrogenase (menaquinone-8 & 2 protons), EC 1.6.5.3
   NADH [cytosol] + 3 H+ [cytosol] + Menaquinone 8 [cytosol] => NAD [cytosol] + 2 H+ [extracellular space] + Menaquinol 8 [cytosol]
   Genes: PAB_RS07590

3. NADH dehydrogenase (demethylmenaquinone-8 & 2.8 protons), EC 1.6.5.3
   NADH [cytosol] + 3.8 H+ [cytosol] + 2-Demethylmenaquinone 8 [cytosol] <=> NAD [cytosol] + 2.8 H+ [extracellular space] + 2-Demethylmenaquinol 8 [cytosol]
   Genes: PAB_RS07590

4. formate dehydrogenase (quinone-8: 2 protons), EC 1.2.2.1
   Formate [cytosol] + 3 H+ [cytosol] + Ubiquinone-8 [cytosol] => CO2 [cytosol] + 2 H+ [extracellular space] + Ubiquinol-8 [cytosol]
   Genes: PAB_RS04235

Subsystem: Oxidative Phosphorylation